Organism: Brassica rapa ssp. Pekinensis
Source: ChinesecabbageCyc enzyme list, placed on PMN pathways by enzyme name (computationally predicted pathway/genome database)

Reactions in order:
1. a 7,8-dihydrofolate + NADPH + H+ => a tetrahydrofolate + NADP+ (EC 1.5.1.3)
   enzyme: dihydrofolate reductase, encoded by BRAA03G026060.3.5C, BRAA03G043560.3.5C, BRAA03G059970.3.5C, BRAA01G003710.3.5C, BRAA01G015210.3.5C, BRAA08G020800.3.5C
   follows step 3
2. L-serine + a tetrahydrofolate <=> glycine + a 5,10-methylenetetrahydrofolate + H2O (EC 2.1.2.1)
   enzyme: 5,10-methylenetetrahydrofolate:glycine hydroxymethyltransferase, encoded by BRAA09G008440.3.5C, BRAA04G008770.3.5C, BRAA09G042770.3.5C, BRAA10G008600.3.5C, BRAA01G001070.3.5C, BRAA01G005100.3.5C, BRAA01G005620.3.5C, BRAA07G030680.3.5C, BRAA07G037060.3.5C, BRAA08G005900.3.5C, BRAA08G006340.3.5C, BRAA08G008020.3.5C, BRAA08G017550.3.5C, BRAA08G022190.3.5C, BRAA08G027570.3.5C
3. a 5,10-methylenetetrahydrofolate + dUMP => dTMP + a 7,8-dihydrofolate (EC 2.1.1.45)
   enzyme: thymidylate synthase, encoded by BRAA03G026060.3.5C, BRAA03G043560.3.5C, BRAA03G059970.3.5C, BRAA01G003710.3.5C

Genes (21): BRAA03G026060.3.5C, BRAA03G043560.3.5C, BRAA03G059970.3.5C, BRAA01G003710.3.5C, BRAA01G015210.3.5C, BRAA08G020800.3.5C, BRAA09G008440.3.5C, BRAA04G008770.3.5C, BRAA09G042770.3.5C, BRAA10G008600.3.5C, BRAA01G001070.3.5C, BRAA01G005100.3.5C, BRAA01G005620.3.5C, BRAA07G030680.3.5C, BRAA07G037060.3.5C, BRAA08G005900.3.5C, BRAA08G006340.3.5C, BRAA08G008020.3.5C, BRAA08G017550.3.5C, BRAA08G022190.3.5C, BRAA08G027570.3.5C

This is the pathway dTMP de novo biosynthesis (mitochondrial)

Identifier: PWY66-385
Pathway class: Nucleoside and Nucleotide Biosynthesis
Evidence in the reference record: computational
